Organism: Phoenicopterus ruber ruber. Proteins placed by automatic annotation (unreviewed entries).

Sub-pathway: isocitrate from oxaloacetate
Step 2 of 2: aconitate hydratase (EC 4.2.1.3). Genes: N337_04701 (A0A091UCZ4)
  citrate = D-threo-isocitrate [RHEA:10336]

Sub-pathway: succinate from succinyl-CoA (ligase route)
Step 1 of 1: succinate--CoA ligase (ADP-forming) (EC 6.2.1.5). Genes: N337_09474 (A0A091U8E6)
  succinate + ATP + CoA = succinyl-CoA + ADP + phosphate [RHEA:17661]

Pathway: tricarboxylic acid cycle (carbohydrate metabolism) in Phoenicopterus ruber ruber.
